Pyruvate metabolism in Brettanomyces bruxellensis
Subsystem of ecModel (Yeast-Species-GEMs, ec_Dekkera_bruxellensis_GEM), a genome-scale metabolic model of Brettanomyces bruxellensis. It holds 55 reactions and 40 genes.

- (S)-lactate [cytoplasm] + 2 ferricytochrome c [mitochondrion] => 2 ferrocytochrome c [mitochondrion] + pyruvate [cytoplasm]. (S)-lactate:ferricytochrome-c 2-oxidoreductase (EC 1.1.2.3), encoded by (CYC1 [A0A3F2Y1U0_DEKBR] and A0A3F2Y505_DEKBR) or (CYC1 [A0A3F2Y1U0_DEKBR] and Dekkera_bruxellensis@Seq_960) or (CYC1 [A0A3F2Y1U0_DEKBR] and A0A3F2Y505_DEKBR) or (CYC1 [A0A3F2Y1U0_DEKBR] and Dekkera_bruxellensis@Seq_960).
- ATP + bicarbonate + pyruvate => ADP + H+ + oxaloacetate + phosphate in the cytoplasm. pyruvate carboxylase (EC 6.4.1.1), encoded by Dekkera_bruxellensis@Seq_635.
- ATP + oxaloacetate => ADP + carbon dioxide + phosphoenolpyruvate in the cytoplasm. phosphoenolpyruvate carboxykinase (EC 4.1.1.49), encoded by A0A3F2Y9C1_DEKBR.
- ADP + H+ + phosphoenolpyruvate => ATP + pyruvate in the cytoplasm. pyruvate kinase (EC 2.7.1.40), encoded by Dekkera_bruxellensis@Seq_5579.
- acetaldehyde + H2O + NAD => acetate + 2 H+ + NADH in the mitochondrion. aldehyde dehydrogenase (acetylaldehyde, NAD) (EC 1.2.1.5), encoded by Dekkera_bruxellensis@Seq_1901 or A0A3F2Y088_DEKBR or Dekkera_bruxellensis@Seq_5334.
- acetate + succinyl-CoA => acetyl-CoA + succinate in the mitochondrion. succinyl-CoA:acetate CoA transferase (EC 3.1.2.1), encoded by A0A3F2Y317_DEKBR.
- 3-methyl-2-oxobutanoate + acetyl-CoA + H2O => 2-isopropylmalate + coenzyme A + H+ in the mitochondrion. 2-isopropylmalate synthase (EC 2.3.3.13), encoded by A0A3F2Y4B0_DEKBR or A0A3F2Y743_DEKBR.
- 2 acetyl-CoA => acetoacetyl-CoA + coenzyme A in the mitochondrion. acetyl-CoA C-acetyltransferase (EC 2.3.1.9), encoded by A0A3F2Y8B3_DEKBR.
- acetoacetyl-CoA + coenzyme A => 2 acetyl-CoA in the mitochondrion. acetyl-CoA C-acetyltransferase (reversible) (EC 2.3.1.9), encoded by A0A3F2Y8B3_DEKBR.
- acetyl-CoA + ATP + bicarbonate => ADP + H+ + malonyl-CoA + phosphate in the mitochondrion. acetyl-Coa carboxylase (EC 6.3.4.14, 6.4.1.2), encoded by A0A3F2Y206_DEKBR.
- acetyl-CoA + H2O => acetate + coenzyme A + H+ in the mitochondrion. acetyl-CoA hydrolase (EC 3.1.2.1), encoded by A0A3F2Y317_DEKBR.
- acetate + ATP + coenzyme A => pmet_r_0113 in the mitochondrion. acetyl-CoA synthetase (arm), encoded by A0A3F2Y0X7_DEKBR or A0A3F2Y4B7_DEKBR.
- 2.9551e-08 prot_A0A3F2Y0X7 [cytoplasm] + pmet_r_0113 [mitochondrion] => acetyl-CoA [mitochondrion] + AMP [mitochondrion] + diphosphate [mitochondrion]. acetyl-CoA synthetase (No1), encoded by A0A3F2Y0X7_DEKBR.
- 2-oxoglutarate + acetyl-CoA + H2O => coenzyme A + H+ + homocitrate in the mitochondrion. homocitrate synthase (EC 2.3.3.14), encoded by A0A3F2XX03_DEKBR or A0A3F2Y8A6_DEKBR.
- acetyl-CoA + succinate => acetate + succinyl-CoA in the mitochondrion. succinyl-CoA:acetate CoA transferase (reversible) (EC 3.1.2.1), encoded by A0A3F2Y317_DEKBR.
- 2.9551e-08 prot_A0A3F2Y4B7 [cytoplasm] + pmet_r_0113 [mitochondrion] => acetyl-CoA [mitochondrion] + AMP [mitochondrion] + diphosphate [mitochondrion]. acetyl-CoA synthetase (No2), encoded by A0A3F2Y4B7_DEKBR.
- acetaldehyde + H2O + NADP(+) => acetate + 2 H+ + NADPH in the mitochondrion. aldehyde dehydrogenase (acetylaldehyde, NADP) (EC 1.2.1.5), encoded by Dekkera_bruxellensis@Seq_1901 or A0A3F2Y088_DEKBR or Dekkera_bruxellensis@Seq_5334.
- H2O + indol-3-ylacetaldehyde + NAD => 2 H+ + indole-3-acetate + NADH in the mitochondrion. aldehyde dehydrogenase (indole-3-acetaldehyde, NAD) (EC 1.2.1.5), encoded by Dekkera_bruxellensis@Seq_1901 or A0A3F2Y088_DEKBR or Dekkera_bruxellensis@Seq_5334.
- H2O + indol-3-ylacetaldehyde + NADP(+) => 2 H+ + indole-3-acetate + NADPH in the mitochondrion. aldehyde dehydrogenase (indole-3-acetaldehyde, NADP) (EC 1.2.1.5), encoded by Dekkera_bruxellensis@Seq_1901 or A0A3F2Y088_DEKBR or Dekkera_bruxellensis@Seq_5334.
- 4-aminobutanal + H2O + NAD => gamma-aminobutyrate + 2 H+ + NADH in the mitochondrion. Aminobutyraldehyde dehydrogenase (EC 1.2.1.5), encoded by Dekkera_bruxellensis@Seq_1901 or A0A3F2Y088_DEKBR or Dekkera_bruxellensis@Seq_5334.
- (R)-S-lactoylglutathione + H2O => (R)-lactate + glutathione + H+ in the mitochondrion. hydroxyacylglutathione hydrolase (EC 3.1.2.6), encoded by A0A3F2Y7U7_DEKBR.
- (R)-lactate + 2 ferricytochrome c => 2 ferrocytochrome c + pyruvate in the mitochondrion. (R)-lactate:ferricytochrome-c 2-oxidoreductase (EC 1.1.2.4, 1.1.99.-), encoded by (A0A3F2Y4T6_DEKBR and CYC1 [A0A3F2Y1U0_DEKBR]) or (A0A3F2Y4T6_DEKBR and CYC1 [A0A3F2Y1U0_DEKBR]).
- coenzyme A [mitochondrion] + NAD [mitochondrion] + pyruvate [mitochondrion] + 5.7156e-07 prot_A0A3F2Y993 [cytoplasm] + 5.7156e-07 prot_A0A3F2XY33 [cytoplasm] + 5.7156e-07 prot_A0A3F2Y1T9 [cytoplasm] + 5.7156e-07 prot_A0A3F2Y5M0 [cytoplasm] + 5.7156e-07 prot_A0A3F2YAC7 [cytoplasm] => acetyl-CoA [mitochondrion] + carbon dioxide [mitochondrion] + NADH [mitochondrion]. pyruvate dehydrogenase (No1), encoded by A0A3F2Y5M0_DEKBR and A0A3F2YAC7_DEKBR and A0A3F2Y993_DEKBR and A0A3F2XY33_DEKBR and A0A3F2Y1T9_DEKBR.
- H+ + methylglyoxal + NADPH => (S)-lactaldehyde + NADP(+) in the cytoplasm. L-lactaldehyde:NADP+ 1-oxidoreductase (EC 1.1.1.-, 1.1.1.21, 1.1.1.265, 1.1.1.283), encoded by A0A3F2XX01_DEKBR or A0A3F2XX10_DEKBR.
- acetaldehyde + H2O + NADP(+) => acetate + 2 H+ + NADPH in the cytoplasm. aldehyde dehydrogenase (acetaldehyde, NADP) (EC 1.2.1.4), encoded by Dekkera_bruxellensis@Seq_1901 or A0A3F2Y088_DEKBR or Dekkera_bruxellensis@Seq_5334.
- acetate + ATP + coenzyme A => pmet_r_0112 in the cytoplasm. acetyl-CoA synthetase (arm), encoded by A0A3F2Y0X7_DEKBR or A0A3F2Y4B7_DEKBR.
- pmet_r_0112 + 2.9551e-08 prot_A0A3F2Y0X7 => acetyl-CoA + AMP + diphosphate in the cytoplasm. acetyl-CoA synthetase (No1), encoded by A0A3F2Y0X7_DEKBR.
- 3-methyl-2-oxobutanoate + acetyl-CoA + H2O => 2-isopropylmalate + coenzyme A + H+ in the cytoplasm. 2-isopropylmalate synthase (EC 2.3.3.13), encoded by A0A3F2Y4B0_DEKBR or A0A3F2Y743_DEKBR.
- 2 acetyl-CoA => acetoacetyl-CoA + coenzyme A in the cytoplasm. acetyl-CoA C-acetyltransferase (EC 2.3.1.9), encoded by A0A3F2Y8B3_DEKBR.
- acetoacetyl-CoA + coenzyme A => 2 acetyl-CoA in the cytoplasm. acetyl-CoA C-acetyltransferase (reversible) (EC 2.3.1.9), encoded by A0A3F2Y8B3_DEKBR.
- acetyl-CoA + ATP + bicarbonate => ADP + H+ + malonyl-CoA + phosphate in the cytoplasm. acetyl-CoA carboxylase, reaction (EC 6.3.4.14), encoded by A0A3F2Y9Z9_DEKBR and A0A3F2Y206_DEKBR.
- acetyl-CoA + glyoxylate + H2O + 1.7253e-06 prot_A0A3F2Y4H1 => (S)-malate + coenzyme A + H+ in the cytoplasm. malate synthase (No1), encoded by A0A3F2Y4H1_DEKBR.
- (S)-malate => fumarate + H2O in the cytoplasm. fumarase, cytoplasmic (reversible) (EC 4.2.1.2), encoded by A0A3F2XWP0_DEKBR.
- fumarate + H2O => (S)-malate in the cytoplasm. fumarase, cytoplasmic (EC 4.2.1.2), encoded by A0A3F2XWP0_DEKBR.
- pmet_r_0112 + 2.9551e-08 prot_A0A3F2Y4B7 => acetyl-CoA + AMP + diphosphate in the cytoplasm. acetyl-CoA synthetase (No2), encoded by A0A3F2Y4B7_DEKBR.
- H2O + indol-3-ylacetaldehyde + NADP(+) => 2 H+ + indole-3-acetate + NADPH in the cytoplasm. aldehyde dehydrogenase (indole-3-acetaldehyde, NADP) (EC 1.2.1.4), encoded by Dekkera_bruxellensis@Seq_1901 or A0A3F2Y088_DEKBR or Dekkera_bruxellensis@Seq_5334.
- acetate + ATP + coenzyme A => pmet_r_0114 in the nucleus. acetyl-CoA synthetase nuclear (arm), encoded by A0A3F2Y0X7_DEKBR or A0A3F2Y4B7_DEKBR.
- 2.9551e-08 prot_A0A3F2Y0X7 [cytoplasm] + pmet_r_0114 [nucleus] => acetyl-CoA [nucleus] + AMP [nucleus] + diphosphate [nucleus]. acetyl-CoA synthetase nuclear (No1), encoded by A0A3F2Y0X7_DEKBR.
- 2-oxoglutarate + acetyl-CoA + H2O => coenzyme A + H+ + homocitrate in the nucleus. homocitrate synthase (EC 2.3.3.14), encoded by A0A3F2XX03_DEKBR or A0A3F2Y8A6_DEKBR.
- 2.9551e-08 prot_A0A3F2Y4B7 [cytoplasm] + pmet_r_0114 [nucleus] => acetyl-CoA [nucleus] + AMP [nucleus] + diphosphate [nucleus]. acetyl-CoA synthetase nuclear (No2), encoded by A0A3F2Y4B7_DEKBR.
- acetyl-CoA [peroxisome] + glyoxylate [peroxisome] + H2O [peroxisome] + 1.7253e-06 prot_A0A3F2Y4H1 [cytoplasm] => (S)-malate [peroxisome] + coenzyme A [peroxisome] + H+ [peroxisome]. malate synthase (No1), encoded by A0A3F2Y4H1_DEKBR.
- (S)-malate + NAD => H+ + NADH + oxaloacetate in the peroxisome. malate dehydrogenase, peroxisomal (EC 1.1.1.37), encoded by A0A3F2XXK8_DEKBR.
- H+ + NADH + oxaloacetate => (S)-malate + NAD in the peroxisome. malate dehydrogenase, peroxisomal (reversible) (EC 1.1.1.37), encoded by A0A3F2XXK8_DEKBR.
- (R)-lactate [cytoplasm] + 2 ferricytochrome c [mitochondrion] => 2 ferrocytochrome c [mitochondrion] + pyruvate [cytoplasm]. (R)-lactate:ferricytochrome-c 2-oxidoreductase (EC 1.1.2.4, 1.1.99.-), encoded by (CYC1 [A0A3F2Y1U0_DEKBR] and A0A3F2Y4T6_DEKBR) or (A0A3F2YA72_DEKBR and CYC1 [A0A3F2Y1U0_DEKBR]) or (A0A3F2YA72_DEKBR and CYC1 [A0A3F2Y1U0_DEKBR]) or (A0A3F2Y939_DEKBR and CYC1 [A0A3F2Y1U0_DEKBR]) or (A0A3F2Y939_DEKBR and CYC1 [A0A3F2Y1U0_DEKBR]) or (CYC1 [A0A3F2Y1U0_DEKBR] and A0A3F2Y4T6_DEKBR) or (A0A3F2Y1U3_DEKBR and CYC1 [A0A3F2Y1U0_DEKBR]) or (A0A3F2Y1U3_DEKBR and CYC1 [A0A3F2Y1U0_DEKBR]) or (A0A3F2XZM3_DEKBR and CYC1 [A0A3F2Y1U0_DEKBR]) or (A0A3F2XZM3_DEKBR and CYC1 [A0A3F2Y1U0_DEKBR]).
- fumarate + H2O => (S)-malate in the mitochondrion. fumarase (EC 4.2.1.2), encoded by A0A3F2XWP0_DEKBR.
- (S)-malate + NAD => carbon dioxide + NADH + pyruvate in the mitochondrion. malic enzyme (NAD) (EC 1.1.1.38), encoded by A0A3F2Y9J1_DEKBR.
- (S)-malate + NADP(+) => carbon dioxide + NADPH + pyruvate in the mitochondrion. malic enzyme (NADP) (EC 1.1.1.38), encoded by A0A3F2Y9J1_DEKBR.
- (S)-malate => fumarate + H2O in the mitochondrion. fumarase (reversible) (EC 4.2.1.2), encoded by A0A3F2XWP0_DEKBR.
- (S)-malate [mitochondrion] + NAD [mitochondrion] + 2.4345e-07 prot_A0A3F2Y972 [cytoplasm] => H+ [mitochondrion] + NADH [mitochondrion] + oxaloacetate [mitochondrion]. malate dehydrogenase (No1), encoded by A0A3F2Y972_DEKBR.
- H+ [mitochondrion] + NADH [mitochondrion] + oxaloacetate [mitochondrion] + 2.2844e-09 prot_A0A3F2Y972 [cytoplasm] => (S)-malate [mitochondrion] + NAD [mitochondrion]. malate dehydrogenase (reversible) (No1), encoded by A0A3F2Y972_DEKBR.
- (R)-S-lactoylglutathione + H2O => (R)-lactate + glutathione + H+ in the cytoplasm. hydroxyacylglutathione hydrolase (EC 3.1.2.6), encoded by A0A3F2Y7U7_DEKBR.
- glutathione + methylglyoxal => (R)-S-lactoylglutathione in the cytoplasm. lactoylglutathione lyase (EC 4.4.1.5), encoded by A0A3F2Y3V5_DEKBR.
- dihydrolipoamide [mitochondrion] + NAD [mitochondrion] + 3.0899e-07 prot_A0A3F2XZK2 [cytoplasm] + 3.0899e-07 prot_A0A3F2Y5R0 [cytoplasm] + 3.0899e-07 prot_A0A3F2Y993 [cytoplasm] => H+ [mitochondrion] + lipoamide [mitochondrion] + NADH [mitochondrion]. glycine-cleavage complex (lipoamide) (No1), encoded by A0A3F2XZK2_DEKBR and A0A3F2Y993_DEKBR and A0A3F2Y5R0_DEKBR.
- 2-oxoglutarate [mitochondrion] + H+ [mitochondrion] + lipoamide [mitochondrion] + 4.2801e-07 prot_A0A3F2XZK2 [cytoplasm] + 4.2801e-07 prot_A0A3F2Y5R0 [cytoplasm] + 4.2801e-07 prot_A0A3F2Y993 [cytoplasm] => carbon dioxide [mitochondrion] + S(8)-succinyldihydrolipoamide [mitochondrion]. oxoglutarate dehydrogenase (lipoamide) (No1), encoded by A0A3F2XZK2_DEKBR and A0A3F2Y993_DEKBR and A0A3F2Y5R0_DEKBR.
- coenzyme A [mitochondrion] + S(8)-succinyldihydrolipoamide [mitochondrion] + 3.0899e-07 prot_A0A3F2XZK2 [cytoplasm] + 3.0899e-07 prot_A0A3F2Y5R0 [cytoplasm] + 3.0899e-07 prot_A0A3F2Y993 [cytoplasm] => dihydrolipoamide [mitochondrion] + succinyl-CoA [mitochondrion]. oxoglutarate dehydrogenase (dihydrolipoamide S-succinyltransferase) (No1), encoded by A0A3F2XZK2_DEKBR and A0A3F2Y993_DEKBR and A0A3F2Y5R0_DEKBR.